One subsystem of AGORA2 Roseburia faecis M72, a genome-scale metabolic model of Roseburia faecis M72, version 2.01: 4 reactions and 3 genes.

1. Dimethylallyltranstransferase, EC 2.5.1.1
   Dimethylallyl diphosphate + Isopentenyl diphosphate => Geranyl diphosphate + Diphosphate  (cytosol)
   Genes: unknown gene and M72_RS07275 and unknown genes

2. Geranyltranstransferase, EC 2.5.1.10
   Geranyl diphosphate + Isopentenyl diphosphate => Farnesyl diphosphate + Diphosphate  (cytosol)
   Genes: M72_RS07275 and unknown genes

3. Farnesyltranstransferase, EC 2.5.1.29
   Farnesyl diphosphate + Isopentenyl diphosphate => 2-trans,6-trans,10-trans-geranylgeranyl diphosphate(3-) + Diphosphate  (cytosol)
   Genes: M72_RS08235

4. Farnesyltranstransferase (Trans, Trans, Cis-Geranylgeranyl Diphosphate-Generating), EC 2.5.1.-
   Farnesyl diphosphate + Isopentenyl diphosphate => Diphosphate + trans,trans,cis-Geranylgeranyl diphosphate  (cytosol)
   Genes: M72_RS08560

Genes: M72_RS07275, M72_RS08235, M72_RS08560

Subsystem: Cholesterol metabolism